# Biotin metabolism - Pseudomonas cichorii
KEGG pathway pci00780
Organism: Pseudomonas cichorii (Prokaryotes > Bacteria > other Gammaproteobacteria > Pseudomonas)
Genes are placed on KEGG's reference pathway by orthology. The organism may not use every step.
Only part of this genome's gene assignments is listed here.
Class: Metabolism > Metabolism of cofactors and vitamins

Biotin (vitamin H or vitamin B7) is the essential cofactor of biotin-dependent carboxylases, such as pyruvate carboxylase and acetyl-CoA carboxylase. Mammals cannot synthesize biotin, while in bacteria, fungi, and plants it is synthesized from pimelate thioester through different pathways. In E. coli and many organisms, pimelate thioester is derived from malonyl-ACP. The pathway starts with the methylation to malonyl-ACP methyl ester, followed by the fatty acid chain elongation cycle to form pimeloyl-ACP methyl ester, which is then demethylated to form pimeloyl-ACP. Pimeloyl-ACP is converted to biotin through the final four steps in the biotin bicyclic ring assembly, which are conserved among biotin-producing organisms. In B. subtilis, biotin is derived from pimeloyl-ACP formed by oxidative cleavage of long-chain acyl-ACPs. Some bacteria synthesize biotin from pimeloyl-CoA derived from pimelate. Biotin is covalently attached to biotin-dependent carboxylase by biotin protein ligase, also known as holocarboxylase synthase in mammals, to form an active holocarboxylase. After degradation of the biotinylated carboxylase into biocytin, it is further degraded by biotinidase to release free biotin, which is recycled in holocarboxylase synthesis. Biotin is catabolized by beta-oxidation of the valeric acid side chain or oxidation of sulfur in the heterocyclic ring.

## Pimeloyl-ACP biosynthesis, BioC-BioH pathway, malonyl-ACP => pimeloyl-ACP (module M00572, complete in this genome)
Step 1: Malonyl-[acyl-carrier protein] => Malonyl-[acp] methyl ester. Reaction R09543.
Step 2: Malonyl-[acp] methyl ester => 3-Ketoglutaryl-[acp] methyl ester. Malonyl-[acp] methyl ester + Malonyl-[acyl-carrier protein] <=> 3-Ketoglutaryl-[acp] methyl ester + CO2 + Acyl-carrier protein (R10115, EC 2.3.1.179, 2.3.1.41). Catalysed by 3-oxoacyl-[acyl-carrier-protein] synthase I: PCH70_04020, PCH70_30600; 3-oxoacyl-[acyl-carrier-protein] synthase II: PCH70_03990, PCH70_20990, PCH70_34620.
Step 3: 3-Ketoglutaryl-[acp] methyl ester => 3-Hydroxyglutaryl-[acp] methyl ester. 3-Ketoglutaryl-[acp] methyl ester + NADPH + H+ <=> 3-Hydroxyglutaryl-[acp] methyl ester + NADP+ (R10116, EC 1.1.1.100). Catalysed by 3-oxoacyl-[acyl-carrier protein] reductase: PCH70_04000, PCH70_17350, PCH70_34640, PCH70_35160, PCH70_41890, PCH70_46360.
Step 4: 3-Hydroxyglutaryl-[acp] methyl ester => Enoylglutaryl-[acp] methyl ester. 3-Hydroxyglutaryl-[acp] methyl ester <=> Enoylglutaryl-[acp] methyl ester + H2O (R10117, EC 4.2.1.59). Catalysed by 3-hydroxyacyl-[acyl-carrier-protein] dehydratase: PCH70_12590.
Step 5: Enoylglutaryl-[acp] methyl ester => Glutaryl-[acp] methyl ester. Enoylglutaryl-[acp] methyl ester + NADPH + H+ <=> Glutaryl-[acp] methyl ester + NADP+ (R10118, EC 1.3.1.10). Catalysed by enoyl-[acyl-carrier protein] reductase I: PCH70_15600.
Step 6: Glutaryl-[acp] methyl ester => 3-Ketopimeloyl-[acp] methyl ester. Glutaryl-[acp] methyl ester + Malonyl-[acyl-carrier protein] <=> 3-Ketopimeloyl-[acp] methyl ester + CO2 + Acyl-carrier protein (R10119, EC 2.3.1.179, 2.3.1.41). Catalysed by 3-oxoacyl-[acyl-carrier-protein] synthase I: PCH70_04020, PCH70_30600; 3-oxoacyl-[acyl-carrier-protein] synthase II: PCH70_03990, PCH70_20990, PCH70_34620.
Step 7: 3-Ketopimeloyl-[acp] methyl ester => 3-Hydroxypimeloyl-[acp] methyl ester. 3-Ketopimeloyl-[acp] methyl ester + NADPH + H+ <=> 3-Hydroxypimeloyl-[acp] methyl ester + NADP+ (R10120, EC 1.1.1.100). Catalysed by 3-oxoacyl-[acyl-carrier protein] reductase: PCH70_04000, PCH70_17350, PCH70_34640, PCH70_35160, PCH70_41890, PCH70_46360.
Step 8: 3-Hydroxypimeloyl-[acp] methyl ester => Enoylpimeloyl-[acp] methyl ester. 3-Hydroxypimeloyl-[acp] methyl ester <=> Enoylpimeloyl-[acp] methyl ester + H2O (R10121, EC 4.2.1.59). Catalysed by 3-hydroxyacyl-[acyl-carrier-protein] dehydratase: PCH70_12590.
Step 9: Enoylpimeloyl-[acp] methyl ester => Pimeloyl-[acyl-carrier protein] methyl ester. Enoylpimeloyl-[acp] methyl ester + NADPH + H+ <=> Pimeloyl-[acyl-carrier protein] methyl ester + NADP+ (R10122, EC 1.3.1.10). Catalysed by enoyl-[acyl-carrier protein] reductase I: PCH70_15600.
Step 10: Pimeloyl-[acyl-carrier protein] methyl ester => Pimeloyl-[acyl-carrier protein]. Pimeloyl-[acyl-carrier protein] methyl ester + H2O <=> Pimeloyl-[acyl-carrier protein] + Methanol (R09725, EC 3.1.1.85). Catalysed by pimeloyl-[acyl-carrier protein] methyl ester esterase: PCH70_47410.

## Further reactions
7,8-Diaminononanoate => Dethiobiotin. ATP + 7,8-Diaminononanoate + CO2 <=> ADP + Orthophosphate + Dethiobiotin (R03182, EC 6.3.3.3). Catalysed by dethiobiotin synthetase: PCH70_47390.
Dethiobiotin => Biotin. Dethiobiotin + Sulfur donor + 2 S-Adenosyl-L-methionine + 2 e- + 2 H+ <=> Biotin + 2 L-Methionine + 2 5'-Deoxyadenosine (R01078, EC 2.8.1.6). Catalysed by biotin synthase: PCH70_47430.
8-Amino-7-(carboxyamino)nonanoate => Dethiobiotin. 8-Amino-7-(carboxyamino)nonanoate + ATP <=> Dethiobiotin + ADP + Orthophosphate (R12934, EC 6.3.3.3). Catalysed by dethiobiotin synthetase: PCH70_47390.
Biotin sulfoxide => Biotin. Biotin sulfoxide + NADPH + H+ <=> Biotin + NADP+ + H2O (R10127, EC 1.-.-.-). Catalysed by biotin/methionine sulfoxide reductase: PCH70_37040.

## Modules complete in this genome
Biotin biosynthesis, pimeloyl-ACP/CoA => biotin (M00123)
Pimeloyl-ACP biosynthesis, BioC-BioH pathway, malonyl-ACP => pimeloyl-ACP (M00572)
